Circadian rhythm - Phyllostomus hastatus (greater spear-nosed bat)
KEGG pathway phas04710
Organism: Phyllostomus hastatus (greater spear-nosed bat) (Eukaryotes > Animals > Mammals > Chiroptera)
Projected from a reference pathway through KEGG orthologs, so not all of it need apply to this organism.
Class: Organismal Systems > Environmental adaptation

Interactions and regulation (reference wiring, genes placed by orthology)
Key: -> activation, -| inhibition, => induced expression, =| repressed expression, --- binding, -+- dissociation, ..> indirect effect, -/- lost interaction, ... state change.
RORA/RORB/RORC is linked to NFIL3, BMAL1 and CRY2/CRY1 (relation type not given)
CREB1 is linked to PER1/PER2/PER3 (relation type not given)
NR1D1/NR1D2 is linked to NFIL3, BMAL1 and CRY2/CRY1 (relation type not given)
NFIL3 is linked to RORA/RORB/RORC, NR1D1/NR1D2 and PER1/PER2/PER3 (relation type not given)
BHLHE40/BHLHE41 is linked to BMAL1 (relation type not given)
DBP is linked to RORA/RORB/RORC, NR1D1/NR1D2 and PER1/PER2/PER3 (relation type not given)
The complex of CRY2/CRY1 + PER2 + CSNK1D/123816089 [CSNK1E] is linked to the complex of BMAL1 + CLOCK/NPAS2 (relation type not given)
The complex of BMAL1 + CLOCK/NPAS2 is linked to CRY2/CRY1, PER1/PER2/PER3, BHLHE40/BHLHE41, DBP and NR1D1/NR1D2 (relation type not given)
CSNK1D/123816089 [CSNK1E] is linked to PER1/PER2/PER3 (relation type not given)
The complex of RBX1/CUL1/SKP1 + FBXW11/BTRC is linked to PER1/PER2/PER3 (relation type not given)
The complex of RBX1/CUL1/SKP1 + 123811208 [FBXL21] is linked to CRY2/CRY1 (relation type not given)
123811208 [FBXL21] is linked to FBXL3 (relation type not given)
The complex of RBX1/CUL1/SKP1 + FBXL3 is linked to CRY2/CRY1 (relation type not given)
PRKAA1 group (PRKAA1, PRKAA2, PRKAB2, PRKAB1, PRKAG1, PRKAG2, PRKAG3) is linked to CRY2/CRY1 (relation type not given)

Genes
CLOCK (123815714): circadian locomoter output cycles protein kaput isoform X1 [K02223; EC 2.3.1.48]
CRY2 (123810030): cryptochrome [K02295]
CRY1 (123810709): cryptochrome [K02295]
BMAL1 (123810212): aryl hydrocarbon receptor nuclear translocator-like protein 1 isoform X1 [K02296]
PER2 (123823156): period circadian protein homolog 2 [K02633]
SKP1 (123813217): S-phase kinase-associated protein 1 [K03094]
CUL1 (123815585): cullin-1 [K03347]
FBXW11 (123808932): F-box/WD repeat-containing protein 11 isoform X1 [K03362]
BTRC (123828770): F-box/WD repeat-containing protein 1A isoform X1 [K03362]
NR1D1 (123816893): nuclear receptor subfamily 1 group D member 1 [K03728]
BHLHE40 (123830795): class E basic helix-loop-helix protein 40 [K03729]
BHLHE41 (123813013): class E basic helix-loop-helix protein 41 [K03730]
RBX1 (123816194): E3 ubiquitin-protein ligase RBX1 [K03868; EC 2.3.2.32]
CREB1 (123828120): cyclic AMP-responsive element-binding protein 1 isoform X1 [K05870]
PRKAA1 (123824594): 5'-AMP-activated protein kinase catalytic subunit alpha-1 isoform X1 [K07198; EC 2.7.11.31]
PRKAA2 (123830412): 5'-AMP-activated protein kinase catalytic subunit alpha-2 isoform X1 [K07198; EC 2.7.11.31]
PRKAB2 (123804388): 5'-AMP-activated protein kinase subunit beta-2 isoform X1 [K07199]
PRKAB1 (123820791): 5'-AMP-activated protein kinase subunit beta-1 [K07199]
PRKAG1 (123813127): 5'-AMP-activated protein kinase subunit gamma-1 isoform X1 [K07200]
PRKAG2 (123817947): 5'-AMP-activated protein kinase subunit gamma-2 isoform X1 [K07200]
PRKAG3 (123829421): 5'-AMP-activated protein kinase subunit gamma-3 [K07200]
NR1D2 (123830434): nuclear receptor subfamily 1 group D member 2 isoform X1 [K08531]
RORA (123808775): nuclear receptor ROR-alpha [K08532]
RORB (123820014): nuclear receptor ROR-beta isoform X1 [K08533]
RORC (123804449): nuclear receptor ROR-gamma [K08534]
CSNK1D (123816927): casein kinase I isoform X1 [K08959; EC 2.7.11.1]
123816089: casein kinase I isoform X1 [K08960; EC 2.7.11.1]
NPAS2 (123811503): neuronal PAS domain-containing protein 2 [K09026]
DBP (123830183): D site-binding protein [K09056]
NFIL3 (123815562): nuclear factor interleukin-3-regulated protein [K09059]
FBXL3 (123818733): F-box and leucine-rich repeat protein 3 [K10269]
123811208: F-box and leucine-rich repeat protein 21 [K10287]
PER1 (123809260): period circadian protein homolog 1 isoform X1 [K21944]
PER3 (123831973): period circadian protein homolog 3 isoform X1 [K21945]
